Acetoin degradation in Palleronia marisminoris

Class: Ketone degradation. Proteins placed by automatic annotation (unreviewed entries).

Other members. Genes: acuC (PAM7066_02760, A0A1Y5T6Z7)
